DNA replication in Lodderomyces metapsilosis

Class: Genetic information processing. Proteins placed by automatic annotation (unreviewed entries).

Member: ribonucleoside-diphosphate reductase (EC 1.17.4.1). Genes: I9W82_002355 (A0A8H7ZH64), I9W82_004791 (A0A8H8D8J5)
  a 2'-deoxyribonucleoside 5'-diphosphate + [thioredoxin]-disulfide + H2O = a ribonucleoside 5'-diphosphate + [thioredoxin]-dithiol [RHEA:23252]
